Organism: Stutzerimonas degradans. Proteins placed by automatic annotation (unreviewed entries).

Sub-pathway: 2-hydroxy-3-oxobutyl phosphate from D-ribulose 5-phosphate
Step 1 of 1: 3,4-dihydroxy-2-butanone-4-phosphate synthase (EC 4.1.99.12). Genes: ribB (CXK95_04170, A0A8E2QGX5)
  D-ribulose 5-phosphate = (2S)-2-hydroxy-3-oxobutyl phosphate + formate + H(+) [RHEA:18457]

Sub-pathway: 5-amino-6-(D-ribitylamino)uracil from GTP
Step 1 of 4: GTP cyclohydrolase II (EC 3.5.4.25). Genes: ribA (CXK95_04140, A0A8E2QGQ4)
  GTP + 4 H2O = 2,5-diamino-6-hydroxy-4-(5-phosphoribosylamino)-pyrimidine + formate + 2 phosphate + 3 H(+) [RHEA:23704]
Step 2 of 4: diaminohydroxyphosphoribosylaminopyrimidine deaminase (EC 3.5.4.26); 5-amino-6-(5-phosphoribosylamino)uracil reductase (EC 1.1.1.193). Genes: ribD (CXK95_04180, A0A8E2U2Y7)
  2,5-diamino-6-hydroxy-4-(5-phosphoribosylamino)-pyrimidine + H2O + H(+) = 5-amino-6-(5-phospho-D-ribosylamino)uracil + NH4(+) [RHEA:21868]
  5-amino-6-(5-phospho-D-ribitylamino)uracil + NADP(+) = 5-amino-6-(5-phospho-D-ribosylamino)uracil + NADPH + H(+) [RHEA:17845]

Sub-pathway: riboflavin from 2-hydroxy-3-oxobutyl phosphate and 5-amino-6-(D-ribitylamino)uracil
Step 1 of 2: 6,7-dimethyl-8-ribityllumazine synthase (EC 2.5.1.78). Genes: ribH (CXK95_04165, A0A8E2QGU8)
  (2S)-2-hydroxy-3-oxobutyl phosphate + 5-amino-6-(D-ribitylamino)uracil = 6,7-dimethyl-8-(1-D-ribityl)lumazine + phosphate + 2 H2O + H(+) [RHEA:26152]

Pathway: riboflavin biosynthesis (cofactor biosynthesis) in Stutzerimonas degradans.
